Carbon fixation pathways in prokaryotes - Streptomyces carpaticus SCPM-O-B-9993
KEGG pathway scaf00720
Organism: Streptomyces carpaticus SCPM-O-B-9993 (Prokaryotes > Bacteria > Actinomycetota > Kitasatosporales)
The steps and any description are KEGG's general ones. This genome's genes are matched to them by orthology.
Only part of this genome's gene assignments is listed here.
Class: Metabolism > Energy metabolism

Reactions:
  Phosphoenolpyruvate => Oxaloacetate. Orthophosphate + Oxaloacetate <=> H2O + Phosphoenolpyruvate + CO2 (R00345, EC 4.1.1.31). Catalysed by phosphoenolpyruvate carboxylase: ppc (N0X72_10785).
  Succinate => Succinyl-CoA. ATP + Succinate + CoA <=> ADP + Orthophosphate + Succinyl-CoA (R00405, EC 6.2.1.5). Catalysed by succinyl-CoA synthetase alpha subunit: sucD (N0X72_18010); succinyl-CoA synthetase beta subunit: sucC (N0X72_18005).
  Acetate => Acetyl-CoA. ATP + Acetate + CoA <=> AMP + Diphosphate + Acetyl-CoA (R00235, EC 6.2.1.1). Catalysed by acetyl-CoA synthetase: acs (N0X72_13555).
